Aminobenzoate degradation in unclassified Clostridiales 5 (metagenomic species pangenome msp_0541)
Subsystem of Gut microbiome atlas model msp_0541, a genome-scale metabolic model of unclassified Clostridiales 5 (metagenomic species pangenome msp_0541). It holds 4 reactions.
The model file names no subsystems; reactions are grouped by the subsystem or pathway that their identifiers have in BiGG, VMH, KEGG or MetaCyc, so a group may be only a fragment of its pathway.

- H+ + 4-Hydroxybenzoate => CO2 + Phenol in the cytosol. 4-Hydroxybenzoate carboxy-lyase (EC 4.1.1.61), no gene assigned.
- H2O + 4-Nitrophenyl phosphate => Phosphate + H+ + PNP in the cytosol. 4-Nitrophenyl phosphate phosphohydrolase (EC 3.1.3.1, 3.1.3.2, 3.1.3.41), no gene assigned.
- H2O + Benzamide => NH3 + Benzoate in the cytosol. Acylamide aminohydrolase (EC 3.5.1.4), no gene assigned.
- Acetyl-CoA + 3-Hydroxy-5-oxohexanoate <=> Acetate + 3-Hydroxy-5-oxohexanoyl-CoA in the cytosol. 3-hydroxy-5-oxohexanoyl-CoA:acetate CoA-transferase (EC 2.8.3.8), no gene assigned.